S-adenosyl-L-methionine biosynthesis in Nocardia cerradoensis

Class: Amino-acid biosynthesis. Proteins placed by automatic annotation (unreviewed entries).

Sub-pathway: S-adenosyl-L-methionine from L-methionine
Step 1 of 1: methionine adenosyltransferase (EC 2.5.1.6). Genes: metK (B7C42_04433, A0A231H3Z8)
  L-methionine + ATP + H2O = S-adenosyl-L-methionine + phosphate + diphosphate [RHEA:21080]
